Pathway: Benzoate degradation - Affinirhizobium gouqiense SSA5.23
KEGG pathway agou00362
Organism: Affinirhizobium gouqiense SSA5.23
Derived from the reference map by orthology, which does not show that the pathway is active here.
Only part of this genome's gene assignments is listed here.
Class: Metabolism > Xenobiotics biodegradation and metabolism

[Reactions]
* 3-Oxoadipyl-CoA => Succinyl-CoA + Acetyl-CoA. Succinyl-CoA + Acetyl-CoA <=> CoA + 3-Oxoadipyl-CoA (R00829, EC 2.3.1.174). Catalysed by 3-oxoadipyl-CoA thiolase: pcaF (QTJ18_07695).
* 3,4-Dihydroxybenzoate => 3-Carboxy-cis,cis-muconate. 3,4-Dihydroxybenzoate + Oxygen <=> 3-Carboxy-cis,cis-muconate (R01631, EC 1.13.11.3). Catalysed by protocatechuate 3,4-dioxygenase, beta subunit: pcaH (QTJ18_07810).
* 4-Hydroxybenzoate <=> 3,4-Dihydroxybenzoate. 4-Hydroxybenzoate + Oxygen + NADPH + H+ <=> 3,4-Dihydroxybenzoate + NADP+ + H2O (R01298, EC 1.14.13.2). Catalysed by p-hydroxybenzoate 3-monooxygenase: pobA (QTJ18_07780).
